# Other glycan degradation - Carnobacterium antarcticum
KEGG pathway carc00511
Organism: Carnobacterium antarcticum (Prokaryotes > Bacteria > Bacilli > Carnobacterium)
Projected from a reference pathway through KEGG orthologs, so not all of it need apply to this organism.
Class: Metabolism > Glycan biosynthesis and metabolism

[Genes]
NY10_806: Beta-galactosidase [K12111; EC 3.2.1.23]
NY10_807: hypothetical protein [K12373; EC 3.2.1.52]
NY10_795: Alpha-mannosidase [K01191; EC 3.2.1.24]
